L-histidine biosynthesis in Robinsoniella peoriensis

Class: Amino-acid biosynthesis. Proteins placed by automatic annotation (unreviewed entries).

Sub-pathway: L-histidine from 5-phospho-alpha-D-ribose 1-diphosphate
Step 1 of 9: ATP phosphoribosyltransferase (EC 2.4.2.17). Genes: hisG (DSM106044_00263, A0A4U8QE38)
  1-(5-phospho-beta-D-ribosyl)-ATP + diphosphate = 5-phospho-alpha-D-ribose 1-diphosphate + ATP [RHEA:18473]
Step 3 of 9: phosphoribosyl-AMP cyclohydrolase (EC 3.5.4.19); phosphoribosyl-ATP diphosphatase (EC 3.6.1.31). Genes: hisE (DSM106044_00266, A0A4U8QCH5)
  1-(5-phospho-beta-D-ribosyl)-5'-AMP + H2O = 1-(5-phospho-beta-D-ribosyl)-5-[(5-phospho-beta-D-ribosylamino)methylideneamino]imidazole-4-carboxamide [RHEA:20049]
  1-(5-phospho-beta-D-ribosyl)-ATP + H2O = 1-(5-phospho-beta-D-ribosyl)-5'-AMP + diphosphate + H(+) [RHEA:22828]
Step 5 of 9: imidazole glycerol-phosphate synthase (EC 4.3.2.10). Genes: hisF_1 (DSM106044_03850, A0A4U8Q3A8)
  5-[(5-phospho-1-deoxy-D-ribulos-1-ylimino)methylamino]-1-(5-phospho-beta-D-ribosyl)imidazole-4-carboxamide + L-glutamine = D-erythro-1-(imidazol-4-yl)glycerol 3-phosphate + 5-amino-1-(5-phospho-beta-D-ribosyl)imidazole-4-carboxamide + L-glutamate + H(+) [RHEA:24793]
Step 5 of 9: imidazole glycerol-phosphate synthase (EC 4.3.2.10); glutaminase (EC 3.5.1.2). Genes: hisH1 (DSM106044_03849, A0A4U8Q3E3)
  5-[(5-phospho-1-deoxy-D-ribulos-1-ylimino)methylamino]-1-(5-phospho-beta-D-ribosyl)imidazole-4-carboxamide + L-glutamine = D-erythro-1-(imidazol-4-yl)glycerol 3-phosphate + 5-amino-1-(5-phospho-beta-D-ribosyl)imidazole-4-carboxamide + L-glutamate + H(+) [RHEA:24793]
  L-glutamine + H2O = L-glutamate + NH4(+) [RHEA:15889]
Step 6 of 9: imidazoleglycerol-phosphate dehydratase (EC 4.2.1.19). Genes: hisB (DSM106044_00265, A0A4U8QR58)
  D-erythro-1-(imidazol-4-yl)glycerol 3-phosphate = 3-(imidazol-4-yl)-2-oxopropyl phosphate + H2O [RHEA:11040]
Step 7 of 9: histidinol-phosphate transaminase (EC 2.6.1.9). Genes: hisC (DSM106044_04403, A0A4U8Q3W4)
  L-histidinol phosphate + 2-oxoglutarate = 3-(imidazol-4-yl)-2-oxopropyl phosphate + L-glutamate [RHEA:23744]
Step 8 of 9: histidinol-phosphatase (EC 3.1.3.15). Genes: hisK (DSM106044_01762, A0A4U8Q9V6)
  L-histidinol phosphate + H2O = L-histidinol + phosphate [RHEA:14465]
Step 9 of 9: histidinol dehydrogenase (EC 1.1.1.23). Genes: hisD (DSM106044_00264, A0A4U8QCD2)
  L-histidinol + 2 NAD(+) + H2O = L-histidine + 2 NADH + 3 H(+) [RHEA:20641]

Not placed at a step:
Other members. Genes: hisZ (DSM106044_00262, A0A4U8QF22)
